Organism: Aurantiacibacter spongiae. Proteins placed by automatic annotation (unreviewed entries).

Sub-pathway: D-alanine from L-alanine
Step 1 of 1: alanine racemase (EC 5.1.1.1). Genes: alr (EG799_00525, A0A3N5D707)
  L-alanine = D-alanine [RHEA:20249]

Pathway: D-alanine biosynthesis (amino-acid biosynthesis) in Aurantiacibacter spongiae.
